Subunit: MYO5B
Organism: Homo sapiens

Predicted complexes listed under this subunit:
- KCTD10, MYO5B [hu.MAP3]
- TMOD1, MYO5B, LRRFIP2 [hu.MAP2]